Proline degradation in Pistricoccus aurantiacus CBA4606

Genome GCF_007954585.1 (Gammaproteobacteria); 2 of 2 orthologous groups present.

- AdhE, Succinate-semialdehyde dehydrogenase (COG1012; EC 1.2.1.16): FGL86_RS00560 (WP_147182775.1, 498 aa), FGL86_RS00640 (WP_147182786.1, 498 aa), FGL86_RS00815 (WP_147182817.1, 489 aa), FGL86_RS02075 (WP_147183047.1, 500 aa), FGL86_RS02155 (WP_147183062.1, 456 aa), FGL86_RS02160 (WP_147186051.1, 497 aa), FGL86_RS02220 (WP_147183074.1, 481 aa), FGL86_RS03160 (WP_147183235.1, 458 aa), FGL86_RS09035 (WP_147184255.1, 480 aa), FGL86_RS11375 (WP_147184663.1, 493 aa), FGL86_RS15415 (WP_147185561.1, 485 aa), FGL86_RS17250 (WP_147185915.1, 490 aa), FGL86_RS17345 (WP_147185933.1, 506 aa), FGL86_RS17420 (WP_147185946.1, 479 aa)
  (1) succinate semialdehyde + NADP(+) + H2O = succinate + NADPH + 2 H(+). (2) succinate semialdehyde + NAD(+) + H2O = succinate + NADH + 2 H(+)
- PutA, Proline dehydrogenase (COG0506; EC 1.5.5.2): FGL86_RS16225 (WP_147185734.1, 1062 aa)
  L-proline + a quinone = (S)-1-pyrroline-5-carboxylate + a quinol + H(+)
